MapMan bin: Phytohormone action > salicylic acid > conjugation and degradation > salicylic acid 3-hydroxylase (DLO)
Species: Lactuca sativa
Database: MapMan bin assignment (PLAZA 5.0)
Identifier: 11.8.3.4
Parent bin: Phytohormone action > salicylic acid > conjugation and degradation

Genes assigned to this bin (2):
- Lsat_1_v5_gn_6_82740
- Lsat_1_v5_gn_6_82860
